Organism: Sodalis glossinidius str. 'morsitans'. Proteins placed by automatic annotation (unreviewed entries).

Sub-pathway: uracil from uridine (phosphorylase route)
Step 1 of 1: uridine phosphorylase (EC 2.4.2.3); pyrimidine-nucleoside phosphorylase (EC 2.4.2.2). Genes: SG0107 (Q2NWU3)
  uridine + phosphate = alpha-D-ribose 1-phosphate + uracil [RHEA:24388]

Pathway: UMP biosynthesis via salvage pathway (pyrimidine metabolism) in Sodalis glossinidius str. 'morsitans'.
